GMP biosynthesis in Vitis vinifera

Class: Purine metabolism. Proteins placed by automatic annotation (unreviewed entries).

Sub-pathway: GMP from XMP (L-Gln route)
Step 1 of 1: GMP synthase (glutamine-hydrolyzing) (EC 6.3.5.2). Genes: VIT_02s0025g03430 (F6HUC3)
  XMP + L-glutamine + ATP + H2O = GMP + L-glutamate + AMP + diphosphate + 2 H(+) [RHEA:11680]
